Organism: Brassica rapa FPsc
Source: Brapa_FPscCyc table of 20180702 (computationally predicted pathway/genome database)

Reaction steps:
1. campesterol => campest-4-en-3β-ol (EC 5.3.3.1)
   no enzyme is linked to this step in the database
2. campest-4-en-3β-ol + NAD+ => campest-4-en-3-one + NADH + H+ (EC 1.1.1.357)
   no enzyme is linked to this step in the database
3. H+ + campest-4-en-3-one + NADPH => (5α)-campestan-3-one + NADP+ (EC 1.3.1)
   enzyme: campest-4-en-3-one,NADPH:steroid 5α-reductase, encoded by Brara.D02323
4. (5α)-campestan-3-one + a reduced two electron carrier => campestanol + an oxidized electron carrier (EC 1.1)
   no enzyme is linked to this step in the database
5. H+ + campestanol + dioxygen + NADPH => 6-deoxocathasterone + H2O + NADP+ (EC 1.14.13)
   enzyme: campestanol hydroxylase, encoded by Brara.A02124, Brara.B00550, Brara.I03407, Brara.J02018
6. 6-deoxocathasterone + dioxygen + a reduced two electron carrier => 6-deoxoteasterone + H2O + an oxidized electron carrier (EC 1.14.99)
   enzyme: 6-deoxocathasterone hydroxylase, encoded by Brara.B00185, Brara.C00222, Brara.J02646
7. 6-deoxoteasterone + an oxidized electron carrier => 3-dehydro-6-deoxoteasterone + a reduced two electron carrier (EC 1.1)
   no enzyme is linked to this step in the database
8. 3-dehydro-6-deoxoteasterone + a reduced two electron carrier => 6-deoxotyphasterol + an oxidized electron carrier (EC 1.1)
   no enzyme is linked to this step in the database
9. 6-deoxotyphasterol + dioxygen + a reduced [NADPH-hemoprotein reductase] => 6-deoxocastasterone + H2O + an oxidized [NADPH-hemoprotein reductase] (EC 1.14.14)
   enzyme: 6-deoxotyphasterol C-23 hydroxylase, encoded by Brara.A00215, Brara.A03236, Brara.E02745, Brara.K01317
10. 6-deoxocastasterone + dioxygen + NADPH + H+ => 6α-hydroxy-castasterone + H2O + NADP+ (EC 1.14.13)
   enzyme: 6-deoxocastasterone 6-hydroxylase, encoded by Brara.B03393, Brara.D01180, Brara.F03069, Brara.I00350
11. 6α-hydroxy-castasterone + NADP+ => castasterone + NADPH + H+ (EC 1.1.1)
   enzyme: castasterone synthase, encoded by Brara.B03393, Brara.D01180, Brara.F03069, Brara.I00350
12. 6-deoxotyphasterol + dioxygen + NADPH + H+ => 6-hydroxytyphasterol + H2O + NADP+ (EC 1.14.13)
   enzyme: 6-deoxotyphasterol 6-hydroxylase, encoded by Brara.B03393, Brara.D01180, Brara.F03069, Brara.I00350
   follows step 8
13. 6-hydroxytyphasterol + NADP+ => typhasterol + NADPH + H+ (EC 1.1.1)
   no enzyme is linked to this step in the database
14. 3-dehydro-6-deoxoteasterone + dioxygen + NADPH + H+ => 3-dehydro-6-hydroxyteasterone + H2O + NADP+ (EC 1.14.13)
   enzyme: 3-dehydro-6-oxoteasterone 6-hydroxylase, encoded by Brara.B03393, Brara.D01180, Brara.F03069, Brara.I00350
   follows step 7
15. 3-dehydro-6-hydroxyteasterone + NADP+ => 3-dehydroteasterone + NADPH + H+ (EC 1.1.1)
   no enzyme is linked to this step in the database
16. 6-deoxoteasterone + dioxygen + NADPH + H+ => 6-hydroxyteasterone + H2O + NADP+ (EC 1.14.13)
   enzyme: 6-deoxoteasterone 6-hydroxylase, encoded by Brara.B03393, Brara.D01180, Brara.F03069, Brara.I00350
   follows step 6
17. 6-hydroxyteasterone + NADP+ => teasterone + NADPH + H+ (EC 1.1.1)
   no enzyme is linked to this step in the database
18. campestanol + dioxygen + a reduced two electron carrier => (6α)-hydroxycampestanol + H2O + an oxidized electron carrier (EC 1.14.99)
   no enzyme is linked to this step in the database
   follows step 4
19. (6α)-hydroxycampestanol + an oxidized electron carrier => 6-oxocampestanol + a reduced two electron carrier
   no enzyme is linked to this step in the database
20. H+ + 6-oxocampestanol + dioxygen + NADPH => cathasterone + H2O + NADP+ (EC 1.14.13)
   enzyme: 6-oxocampestanol hydroxylase, encoded by Brara.A02124, Brara.B00550, Brara.I03407, Brara.J02018
21. cathasterone + dioxygen + a reduced two electron carrier => teasterone + H2O + an oxidized electron carrier (EC 1.14.99)
   enzyme: cathasterone hydroxylase, encoded by Brara.B00185, Brara.C00222, Brara.J02646
22. teasterone + an oxidized electron carrier => 3-dehydroteasterone + a reduced two electron carrier
   no enzyme is linked to this step in the database
   follows step 17
23. 3-dehydroteasterone + a reduced two electron carrier => typhasterol + an oxidized electron carrier
   no enzyme is linked to this step in the database
   follows step 15
24. typhasterol + dioxygen + a reduced two electron carrier => castasterone + H2O + an oxidized electron carrier (EC 1.14.99)
   enzyme: typhasterol C-23 hydroxylase, encoded by Brara.A00215, Brara.A03236, Brara.E02745, Brara.K01317
   follows step 13
25. H+ + castasterone + NADPH + dioxygen => brassinolide + NADP+ + H2O (EC 1.14.13)
   enzyme: brassinolide synthase, encoded by Brara.B03393, Brara.D01180, Brara.F03069, Brara.I00350
   follows step 11

Genes (16): Brara.D02323, Brara.A02124, Brara.B00550, Brara.I03407, Brara.J02018, Brara.B00185, Brara.C00222, Brara.J02646, Brara.A00215, Brara.A03236, Brara.E02745, Brara.K01317, Brara.B03393, Brara.D01180, Brara.F03069, Brara.I00350

Pathway name: brassinosteroid biosynthesis I

Identifier: PWY-699
Synonyms: brassinosteroid biosynthesis - early and late C-6 oxidation pathways
Pathway class: Brassinosteroid Biosynthesis
Evidence in the reference record: experimental
References: PMID 11746219, 10982435, 11268216, 9865154, 14502988, 17138693

Summary (from the reference record of this pathway):
Brassinosteroids are steroidal hormones that regulate the growth and development of plants. Brassinosteroids are C27, C28 and C29 steroids depending on their C-24 alkyl substituents. More than 50 free, naturally occurring brassinosteroids have been identified in plants, of which brassinolide (BL) is the most biologically active C28, and together with its C28 congeners, is distributed widely in the plant kingdom [PMID 15012241]. The biosynthesis pathway of brassinolide was initially elucidated using cultured Catharanthus roseus cells. Extensive metabolic studies suggested parallel-branched brassinolide pathways, namely the early and late C-6 oxidation pathways [PMID 14502988]. It has proposed that the late C-6 oxidation pathway plays a predominant role in the light, whereas the early C-6 oxidation pathway is dominant in the dark [PMID 10982435]. Recent studies suggest that there is a crosstalk between these parallel pathways, implying that they are not totally autonomous. The operation of an early C-22 oxidation branch of the brassinosteroid biosynthetic pathway has also been demonstrated (see brassinosteroid biosynthesis II) [PMID 12376657]. Thus, brassinosteroid biosynthesis pathways are highly networked. The identification of Arabidopsis mutants defective in enzymes of the various branches of the brassinosteroids biosynthesis pathway has been instrumental in the elucidation of the many steps of the biosynthesis of those compounds. Those mutants often display a dwarf phenotype. Although the current evidence indicates that both the early and late C-6 oxidation pathways are common in the plant kingdom, as seen in plants such as rice, pea and zinnia [PMID 11161013, 12223591, 12445121], it appears that in tomato and tobacco the late C-6 oxidation pathway is predominant as endogenous brassinosteroids of these species comprise only members of this branch [PMID 11551544, 10631252, 9990098]. A putative brassinosteroid receptor has been described: BRI1 [PMID 11268216]. Although many of the genes encoding brassinosteroid biosynthetic enzymes have been cloned using brassinosteroid biosynthetic mutants, with the exception of the enzymes encoded by DWF4 and DET2, few have been expressed and purified.
